# Glyoxylate and dicarboxylate metabolism - Methanothermobacter sp. THM-1
KEGG pathway mthm00630
Organism: Methanothermobacter sp. THM-1 (Prokaryotes > Archaea > Methanobacteriota > Methanothermobacter)
Projected from a reference pathway through KEGG orthologs, so not all of it need apply to this organism.
Class: Metabolism > Carbohydrate metabolism

Reactions
Acetyl-CoA => Acetoacetyl-CoA. 2 Acetyl-CoA <=> CoA + Acetoacetyl-CoA (R00238, EC 2.3.1.9). Catalysed by acetyl-CoA C-acetyltransferase: FZP57_05550.
2-Phosphoglycolate => Glycolate. 2-Phosphoglycolate + H2O <=> Glycolate + Orthophosphate (R01334, EC 3.1.3.18). Catalysed by phosphoglycolate phosphatase: FZP57_06980.
Glycine => L-Serine. 5,10-Methylenetetrahydrofolate + Glycine + H2O <=> Tetrahydrofolate + L-Serine (R00945, EC 2.1.2.1). Catalysed by glycine hydroxymethyltransferase: FZP57_08620.
Glycine => Ammonia. Glycine + Tetrahydrofolate + NAD+ <=> 5,10-Methylenetetrahydrofolate + Ammonia + CO2 + NADH + H+ (R01221, EC 1.4.1.27). Catalysed by dihydrolipoyl dehydrogenase: FZP57_00845.
(S)-Malate <=> Oxaloacetate. (S)-Malate + NAD+ <=> Oxaloacetate + NADH + H+ (R00342, EC 1.1.1.37). Catalysed by malate dehydrogenase: FZP57_02870.
L-Glutamate => L-Glutamine. ATP + L-Glutamate + Ammonia <=> ADP + Orthophosphate + L-Glutamine (R00253, EC 6.3.1.2). Catalysed by glutamine synthetase: glnA (FZP57_00480).
Acetate => Acetyl-CoA. ATP + Acetate + CoA <=> AMP + Diphosphate + Acetyl-CoA (R00235, EC 6.2.1.1). Catalysed by acetyl-CoA synthetase: acs (FZP57_02990), FZP57_05115.

Compounds on the reference map, across all species
Oxygen; CO2; Ammonia; Pyruvate; Acetyl-CoA; L-Glutamate; 2-Oxoglutarate; Hydrogen peroxide; Acetate; Oxaloacetate; Glycine; Succinate; Glyoxylate; L-Aspartate; Formate; L-Glutamine; L-Serine; Succinyl-CoA; Propanoyl-CoA; Glycerone phosphate; Butanoyl-CoA; (S)-Malate; Citrate; Glycolate; Hydroxypyruvate; 3-Phospho-D-glycerate; Oxalate; D-Glycerate; Glycolaldehyde; Isocitrate; Oxalyl-CoA; Acetoacetyl-CoA; cis-Aconitate; meso-Tartaric acid; 2-Phospho-D-glycerate; (S)-Methylmalonyl-CoA; Formyl-CoA; Crotonoyl-CoA; Pentanoyl-CoA; (R,R)-Tartaric acid; Dihydroxyfumarate; 2-Phosphoglycolate; 4-Hydroxy-2-oxoglutarate; 2-Hydroxy-3-oxopropanoate; D-Ribulose 1,5-bisphosphate; (R)-Methylmalonyl-CoA; Ethylene glycol; Mesaconate; 3-Ethylmalate; 3-Oxalomalate; 3-Propylmalate; Formyl phosphate; 2-Hydroxy-3-oxoadipate; 2-Hydroxy-3-oxosuccinate; trans-2,3-Epoxysuccinate; (R)-3-Hydroxybutanoyl-CoA; L-threo-3-Methylaspartate; L-Malyl-CoA; Iminoaspartate; L-erythro-3-Methylmalyl-CoA; 2-Methylfumaryl-CoA; N-Formylderivatives; (2S)-Ethylmalonyl-CoA; (2S)-Methylsuccinyl-CoA; D-erythro-3-Hydroxyaspartate; (2R)-Ethylmalonyl-CoA; D-Ribulose 1-phosphate

Related pathways
Glycolysis / Gluconeogenesis; Citrate cycle (TCA cycle); Pentose phosphate pathway; Fatty acid degradation; Purine metabolism; Alanine, aspartate and glutamate metabolism; Glycine, serine and threonine metabolism; Cysteine and methionine metabolism; Pyruvate metabolism; Carbon fixation by Calvin cycle; Vitamin B6 metabolism; Nitrogen metabolism
